L-histidine biosynthesis in Microbacterium pygmaeum

Class: Amino-acid biosynthesis. Proteins placed by automatic annotation (unreviewed entries).

Sub-pathway: L-histidine from 5-phospho-alpha-D-ribose 1-diphosphate
Step 1 of 9: ATP phosphoribosyltransferase (EC 2.4.2.17). Genes: hisG (SAMN04489810_2611, A0A1G8B5V4)
  1-(5-phospho-beta-D-ribosyl)-ATP + diphosphate = 5-phospho-alpha-D-ribose 1-diphosphate + ATP [RHEA:18473]
Step 2 of 9: phosphoribosyl-ATP diphosphatase (EC 3.6.1.31). Genes: hisE (SAMN04489810_2610, A0A1G8B5X4)
  1-(5-phospho-beta-D-ribosyl)-ATP + H2O = 1-(5-phospho-beta-D-ribosyl)-5'-AMP + diphosphate + H(+) [RHEA:22828]
Step 3 of 9: phosphoribosyl-AMP cyclohydrolase (EC 3.5.4.19); phosphoribosyl-ATP diphosphatase (EC 3.6.1.31). Genes: hisI (SAMN04489810_2613, A0A1G8B613)
  1-(5-phospho-beta-D-ribosyl)-5'-AMP + H2O = 1-(5-phospho-beta-D-ribosyl)-5-[(5-phospho-beta-D-ribosylamino)methylideneamino]imidazole-4-carboxamide [RHEA:20049]
  1-(5-phospho-beta-D-ribosyl)-ATP + H2O = 1-(5-phospho-beta-D-ribosyl)-5'-AMP + diphosphate + H(+) [RHEA:22828]
Step 4 of 9: 1-(5-phosphoribosyl)-5-[(5-phosphoribosylamino)methylideneamino]imidazole-4-carboxamide isomerase (EC 5.3.1.16). Genes: hisA (SAMN04489810_2890, A0A1G8BSM8)
  1-(5-phospho-beta-D-ribosyl)-5-[(5-phospho-beta-D-ribosylamino)methylideneamino]imidazole-4-carboxamide = 5-[(5-phospho-1-deoxy-D-ribulos-1-ylimino)methylamino]-1-(5-phospho-beta-D-ribosyl)imidazole-4-carboxamide [RHEA:15469]
Step 5 of 9: imidazole glycerol-phosphate synthase (EC 4.3.2.10). Genes: hisF (SAMN04489810_2612, A0A1G8B5Y2)
  5-[(5-phospho-1-deoxy-D-ribulos-1-ylimino)methylamino]-1-(5-phospho-beta-D-ribosyl)imidazole-4-carboxamide + L-glutamine = D-erythro-1-(imidazol-4-yl)glycerol 3-phosphate + 5-amino-1-(5-phospho-beta-D-ribosyl)imidazole-4-carboxamide + L-glutamate + H(+) [RHEA:24793]
Step 5 of 9: imidazole glycerol-phosphate synthase (EC 4.3.2.10); glutaminase (EC 3.5.1.2). Genes: hisH (SAMN04489810_2891, A0A1G8BT15)
  5-[(5-phospho-1-deoxy-D-ribulos-1-ylimino)methylamino]-1-(5-phospho-beta-D-ribosyl)imidazole-4-carboxamide + L-glutamine = D-erythro-1-(imidazol-4-yl)glycerol 3-phosphate + 5-amino-1-(5-phospho-beta-D-ribosyl)imidazole-4-carboxamide + L-glutamate + H(+) [RHEA:24793]
  L-glutamine + H2O = L-glutamate + NH4(+) [RHEA:15889]
Step 6 of 9: imidazoleglycerol-phosphate dehydratase (EC 4.2.1.19). Genes: hisB (SAMN04489810_2892, A0A1G8BSS3)
  D-erythro-1-(imidazol-4-yl)glycerol 3-phosphate = 3-(imidazol-4-yl)-2-oxopropyl phosphate + H2O [RHEA:11040]
Step 7 of 9: histidinol-phosphate transaminase (EC 2.6.1.9). Genes: hisC (SAMN04489810_2893, A0A1G8BTA9)
  L-histidinol phosphate + 2-oxoglutarate = 3-(imidazol-4-yl)-2-oxopropyl phosphate + L-glutamate [RHEA:23744]
Step 9 of 9: histidinol dehydrogenase (EC 1.1.1.23). Genes: hisD (SAMN04489810_2772, A0A1G8BC63)
  L-histidinol + 2 NAD(+) + H2O = L-histidine + 2 NADH + 3 H(+) [RHEA:20641]
